Organism: Duganella guangzhouensis. Proteins placed by automatic annotation (unreviewed entries).

Sub-pathway: (S)-malate from isocitrate
Step 2 of 2: malate synthase (EC 2.3.3.9). Genes: GJ699_29655 (A0A6I2L7L2)
  glyoxylate + acetyl-CoA + H2O = (S)-malate + CoA + H(+) [RHEA:18181]

Pathway: glyoxylate cycle (carbohydrate metabolism) in Duganella guangzhouensis.
